ABC transporters - Pacificitalea manganoxidans
KEGG pathway cmag02010
Organism: Pacificitalea manganoxidans (Prokaryotes > Bacteria > Alphaproteobacteria > Pacificitalea)
Projected from a reference pathway through KEGG orthologs, so not all of it need apply to this organism.
Class: Environmental Information Processing > Membrane transport

The ATP-binding cassette (ABC) transporters form one of the largest known protein families, and are widespread in bacteria, archaea, and eukaryotes. They couple ATP hydrolysis to active transport of a wide variety of substrates such as ions, sugars, lipids, sterols, peptides, proteins, and drugs. The structure of a prokaryotic ABC transporter usually consists of three components; typically two integral membrane proteins each having six transmembrane segments, two peripheral proteins that bind and hydrolyze ATP, and a periplasmic (or lipoprotein) substrate-binding protein. Many of the genes for the three components form operons as in fact observed in many bacterial and archaeal genomes. On the other hand, in a typical eukaryotic ABC transporter, the membrane spanning protein and the ATP-binding protein are fused, forming a multi-domain protein with the membrane-spanning domain (MSD) and the nucleotide-binding domain (NBD).

Interactions and regulation (reference wiring, genes placed by orthology):
* Orthophosphate is linked to the complex of CBW24_09480 [pstB] + CBW24_09475 [pstA] + CBW24_09470 [pstC] + CBW24_09465 [pstS] (relation type not given).
* Nitrate/Nitrite/Cyanate is linked to the complex of CBW24_10010 [nrtC] + CBW24_10005 [nrtB] + CBW24_10000 [nrtA] (relation type not given).
* Orthophosphoric monoester is linked to the complex of CBW24_17155 [phnC] + CBW24_17160 [phnE] + CBW24_17150 [phnD] (relation type not given).
* Capsular polysaccharide is linked to the complex of CBW24_00955 [kpsM] + CBW24_00945 [kpsT]/CBW24_13360 [kpsT] + CBW24_13365 [kpsE]/CBW24_00950 [kpsE] (relation type not given).
* 4-Amino-5-hydroxymethyl-2-methylpyrimidine/N-Formyl-4-amino-5-aminomethyl-2-methylpyrimidine is linked to the complex of CBW24_11835 [thiZ] + CBW24_11840 [thiX] + CBW24_11825 [thiY] (relation type not given).
* Thiamine is linked to the complex of CBW24_01015 [thiQ] + CBW24_01010 [thiP] + CBW24_01005 [thiB] (relation type not given).
* Fe3+ is linked to the complex of CBW24_15920 [afuC]/CBW24_08335 [afuC] + CBW24_15925 [afuB]/CBW24_08295 [afuB] + CBW24_15930 [afuA]/CBW24_08395 [afuA]/CBW24_03390 [afuA] (relation type not given).
* Molybdate is linked to the complex of CBW24_04060 [modC] + CBW24_04055 [modB] + CBW24_04050 [modA] (relation type not given).
* L-Amino acid is linked to the complex of glnQ/CBW24_13460 [aapP] + CBW24_13465 [aapM]/CBW24_05675 [aapM] + CBW24_13470 [aapQ]/CBW24_05670 [aapQ] + CBW24_13475 [aapJ]/CBW24_05665 [aapJ] (relation type not given).
* Lipoprotein is linked to the complex of CBW24_11685 [lolD] + CBW24_11690 [lolC_E_F] (relation type not given).
* Lipopolysaccharide is linked to the complex of CBW24_14810 [lptB] + CBW24_06420 [lptG] + CBW24_06425 [lptF] (relation type not given).
* Heme is linked to the complex of CBW24_06740 [ccmA] + CBW24_06735 [ccmB] + CBW24_06730 [ccmC] (relation type not given).
* Maltose/Maltodextrin is linked to CBW24_04085 [malK]/CBW24_05810 [msmX]/CBW24_07750 [msmX] (relation type not given).
* Betaine/Choline/L-Proline is linked to the complex of CBW24_15805 [proV] + CBW24_15800 [proW] + CBW24_15795 [proX] (relation type not given).
* Galactose oligosaccharide/Cyclomaltodextrin/Maltodextrin is linked to CBW24_04085 [malK]/CBW24_05810 [msmX]/CBW24_07750 [msmX] (relation type not given).
* L-Valine/L-Leucine/L-Isoleucine is linked to the complex of livF group (livF, CBW24_09640 [livF], CBW24_09760 [livF], CBW24_10850 [livF], CBW24_03770 [livF], CBW24_08215 [livF], CBW24_17375 [livF], CBW24_17425 [livF]) + CBW24_17015 [livG] group (CBW24_17015 [livG], CBW24_09645 [livG], CBW24_10845 [livG], CBW24_03765 [livG], CBW24_08210 [livG], CBW24_17310 [livG], CBW24_17380 [livG], CBW24_17420 [livG]) + CBW24_03780 [livM] group (CBW24_03780 [livM], CBW24_08225 [livM], CBW24_17315 [livM], CBW24_17360 [livM], CBW24_17435 [livM]) + CBW24_09650 [livH] group (CBW24_09650 [livH], CBW24_03775 [livH], CBW24_08220 [livH], CBW24_17010 [livH], CBW24_17320 [livH], CBW24_17365 [livH], CBW24_17430 [livH], CBW24_10835 [livH]) + CBW24_09655 [livK] group (CBW24_09655 [livK], CBW24_03785 [livK], CBW24_08205 [livK], CBW24_17005 [livK], CBW24_17325 [livK], CBW24_17370 [livK], CBW24_17415 [livK], CBW24_10830 [livK]) (relation type not given).
* Melibiose/Raffinose/Isomaltotriose is linked to CBW24_05810 [msmX]/CBW24_07750 [msmX] (relation type not given).
* Mannitol/D-Sorbitol is linked to the complex of CBW24_04085 [malK]/CBW24_05810 [msmX]/CBW24_07750 [msmX] + CBW24_04080 [smoG] + CBW24_04075 [smoF] + CBW24_04070 [smoE] (relation type not given).
* Urea is linked to the complex of CBW24_02985 [urtE] + CBW24_02980 [urtD] + CBW24_02975 [urtC] + CBW24_02970 [urtB] + CBW24_02965 [urtA] (relation type not given).
* Sucrose/Maltose/alpha,alpha-Trehalose is linked to the complex of CBW24_08760 [aglE] + CBW24_08780 [aglK]/CBW24_05810 [msmX]/CBW24_07750 [msmX] + CBW24_08770 [aglG] + CBW24_08765 [aglF] (relation type not given).
* alpha,alpha-Trehalose/Maltose is linked to the complex of CBW24_04085 [malK] + CBW24_03550 [thuG] + CBW24_03545 [thuF] + CBW24_03540 [thuE] (relation type not given).
* Cellobiose is linked to CBW24_05810 [msmX]/CBW24_07750 [msmX] (relation type not given).
* alpha-1,5-L-Arabinobiose/alpha-1,5-L-Arabinotriose/alpha-1,5-L-Arabinotetraose is linked to CBW24_05810 [msmX]/CBW24_07750 [msmX] (relation type not given).
* Chitobiose is linked to CBW24_05810 [msmX]/CBW24_07750 [msmX] (relation type not given).
* D-Glucose/D-Mannose is linked to CBW24_05810 [msmX]/CBW24_07750 [msmX] (relation type not given).
* Adenosine/Inosine/Uridine is linked to the complex of CBW24_14040 [bmpA]/CBW24_01215 [bmpA]/CBW24_11030 [bmpA] + CBW24_01210 [nupC]/CBW24_11020 [nupC]/CBW24_14055 [nupC] + CBW24_14045 [nupA]/CBW24_11005 [nupA]/CBW24_01200 [nupA] + CBW24_14050 [nupB]/CBW24_11025 [nupB]/CBW24_01205 [nupB] (relation type not given).
* Zinc cation is linked to the complex of znuC + CBW24_12455 [znuB] + CBW24_12440 [znuA] (relation type not given).
* Fe2+/Manganese is linked to the complex of CBW24_02940 [sitB] + CBW24_02930 [sitD] + CBW24_02935 [sitC] + CBW24_02945 [sitA] (relation type not given).
* D-Xylose is linked to the complex of CBW24_00920 [xylG] + CBW24_00915 [xylH] + CBW24_00910 [xylF] (relation type not given).
* AI-2/D-Ribose/D-Xylose is linked to the complex of CBW24_15250 [rbsA] + CBW24_15240 [rbsC]/CBW24_15245 [rbsC] + CBW24_15230 [rbsB] (relation type not given).
* Biotin is linked to the complex of CBW24_02130 [bioN] + CBW24_02135 [bioM] + CBW24_02125 [bioY]/CBW24_16110 [bioY] (relation type not given).
* Biotin is linked to CBW24_02125 [bioY]/CBW24_16110 [bioY] (relation type not given).
* sn-Glycerol 3-phosphate is linked to the complex of ugpC/CBW24_03555 [ugpC] + CBW24_12860 [ugpE] + CBW24_12865 [ugpA] + CBW24_12870 [ugpB] (relation type not given).

Genes:
* CBW24_10000: nitrate ABC transporter substrate-binding protein [K15576]
* CBW24_10005: nitrate ABC transporter permease [K15577]
* CBW24_10010: nitrate/sulfonate/bicarbonate ABC transporter ATP-binding protein [K15578; EC 7.3.2.4]
* CBW24_11825: ABC transporter ATP-binding protein [K15598]
* CBW24_11840: ABC transporter permease [K15599]
* CBW24_11835: ABC transporter ATP-binding protein [K15600]
* CBW24_04050: molybdate ABC transporter substrate-binding protein [K02020]
* CBW24_04055: molybdate ABC transporter permease [K02018]
* CBW24_04060: molybdenum ABC transporter ATP-binding protein [K02017; EC 7.3.2.5]
* CBW24_15930: ABC transporter substrate-binding protein [K02012]
* CBW24_08395: iron ABC transporter substrate-binding protein [K02012]
* CBW24_03390: iron-binding protein [K02012]
* CBW24_15925: ABC transporter permease [K02011]
* CBW24_08295: iron ABC transporter permease [K02011]
* CBW24_15920: spermidine/putrescine ABC transporter ATP-binding protein [K02010; EC 7.2.2.7]
* CBW24_08335: Fe3+/spermidine/putrescine ABC transporter ATP-binding protein [K02010; EC 7.2.2.7]
* CBW24_01005: thiamine ABC transporter substrate binding subunit [K02064]
* CBW24_01010: thiamine/thiamine pyrophosphate ABC transporter permease ThiP [K02063]
* CBW24_01015: thiamine ABC transporter ATP-binding protein [K02062; EC 7.6.2.15]
* CBW24_15795: glycine/betaine ABC transporter substrate-binding protein [K02002]
* CBW24_15800: glycine/betaine ABC transporter permease [K02001]
* CBW24_15805: glycine/betaine ABC transporter [K02000; EC 7.6.2.9]
* CBW24_04085: sugar ABC transporter ATP-binding protein [K10111; EC 7.5.2.-]
* CBW24_05810: glycerol-3-phosphate ABC transporter ATP-binding protein [K10112; EC 7.5.2.-]
* CBW24_07750: sugar ABC transporter ATP-binding protein [K10112; EC 7.5.2.-]
* CBW24_04070: sugar ABC transporter substrate-binding protein [K10227]
* CBW24_04075: sugar ABC transporter permease [K10228]
* CBW24_04080: sugar ABC transporter permease [K10229]
* CBW24_08760: alpha-glucoside ABC transporter substrate-binding protein [K10232]
* CBW24_08765: alpha-glucoside ABC transporter permease [K10233]
* CBW24_08770: ABC transporter permease [K10234]
* CBW24_08780: ABC transporter ATP-binding protein [K10235]
* CBW24_03540: hypothetical protein [K10236]
* CBW24_03545: ABC transporter permease [K10237]
* CBW24_03550: hypothetical protein [K10238]
* CBW24_14040: BMP family ABC transporter substrate-binding protein [K07335]
* CBW24_01215: BMP family ABC transporter substrate-binding protein [K07335]
* CBW24_11030: BMP family ABC transporter substrate-binding protein [K07335]
* CBW24_14050: sugar ABC transporter permease [K23535]
* CBW24_11025: ABC transporter permease [K23535]
* CBW24_01205: sugar ABC transporter permease [K23535]
* CBW24_01210: ABC transporter permease [K23536]
* CBW24_11020: ABC transporter permease [K23536]
* CBW24_14055: sugar ABC transporter permease [K23536]
* CBW24_14045: heme ABC transporter ATP-binding protein [K23537]
* CBW24_11005: ABC transporter ATP-binding protein [K23537]
* CBW24_01200: ABC transporter [K23537]
* CBW24_15230: sugar transporter [K10439]
* CBW24_15240: ribose ABC transporter permease [K10440]
* CBW24_15245: ribose ABC transporter [K10440]
* CBW24_15250: ribose ABC transporter ATP-binding protein [K10441; EC 7.5.2.7]
* CBW24_00910: D-xylose ABC transporter substrate-binding protein [K10543]
* CBW24_00915: sugar ABC transporter permease [K10544]
* CBW24_00920: ABC transporter ATP-binding protein [K10545; EC 7.5.2.10]
* CBW24_12870: ABC transporter substrate-binding protein [K05813]
* CBW24_12865: glycerol-3-phosphate transporter permease [K05814]
* CBW24_12860: glycerol-3-phosphate ABC transporter permease [K05815]
* ugpC (CBW24_12855): sn-glycerol-3-phosphate ABC transporter ATP-binding protein UgpC [K05816; EC 7.6.2.10]
* CBW24_03555: hypothetical protein [K05816; EC 7.6.2.10]
* CBW24_09465: phosphonate ABC transporter substrate-binding protein [K02040]
* CBW24_09470: phosphate ABC transporter permease subunit PstC [K02037]
* CBW24_09475: phosphate ABC transporter, permease protein PstA [K02038]
* CBW24_09480: phosphate ABC transporter ATP-binding protein [K02036; EC 7.3.2.1]
* CBW24_17150: putative selenate ABC transporter substrate-binding protein [K02044]
* CBW24_17160: ABC transporter permease [K02042]
* CBW24_17155: phosphonate ABC transporter ATP-binding protein [K02041; EC 7.3.2.2]
* CBW24_13475: amino acid ABC transporter substrate-binding protein [K09969]
* CBW24_05665: ABC transporter substrate-binding protein [K09969]
* CBW24_13470: amino acid ABC transporter permease [K09970]
* CBW24_05670: hypothetical protein [K09970]
* CBW24_13465: amino acid ABC transporter permease [K09971]
* CBW24_05675: ABC transporter permease [K09971]
* CBW24_13460: ABC transporter ATP-binding protein [K09972; EC 7.4.2.1]
* glnQ (CBW24_05680): glutamine ABC transporter ATP-binding protein [K09972; EC 7.4.2.1]
* CBW24_09655: twin-arginine translocation pathway signal protein [K01999]
* CBW24_03785: hypothetical protein [K01999]
* CBW24_08205: ABC transporter substrate-binding protein [K01999]
* CBW24_17005: amino acid-binding protein [K01999]
* CBW24_17325: ABC transporter substrate-binding protein [K01999]
* CBW24_17370: ABC transporter permease [K01999]
* CBW24_17415: ABC transporter substrate-binding protein [K01999]
* CBW24_10830: branched-chain amino acid ABC transporter substrate-binding protein [K01999]
* CBW24_09650: ABC transporter permease [K01997]
* CBW24_03775: hypothetical protein [K01997]
* CBW24_08220: branched-chain amino acid ABC transporter permease [K01997]
* CBW24_17010: branched-chain amino acid ABC transporter permease [K01997]
* CBW24_17320: branched-chain amino acid ABC transporter permease [K01997]
* CBW24_17365: branched-chain amino acid ABC transporter permease [K01997]
* CBW24_17430: branched-chain amino acid ABC transporter permease [K01997]
* CBW24_10835: branched-chain amino acid ABC transporter permease [K01997]
* CBW24_17015: branched-chain amino acid ABC transporter ATP-binding protein [K01995]
* CBW24_03780: hypothetical protein [K01998]
* CBW24_08225: branched-chain amino acid ABC transporter permease [K01998]
* CBW24_17315: branched-chain amino acid ABC transporter permease [K01998]
* CBW24_17360: branched-chain amino acid ABC transporter permease [K01998]
* CBW24_17435: branched-chain amino acid ABC transporter permease [K01998]
* CBW24_09645: ABC transporter ATP-binding protein [K01995]
* CBW24_10845: ABC transporter ATP-binding protein [K01995]
* CBW24_03765: hypothetical protein [K01995]
* CBW24_08210: ABC transporter ATP-binding protein [K01995]
* CBW24_17310: ABC transporter ATP-binding protein [K01995]
* CBW24_17380: ABC transporter ATP-binding protein [K01995]
* CBW24_17420: ABC transporter ATP-binding protein [K01995]
* CBW24_09640: ABC transporter ATP-binding protein [K01996]
* CBW24_09760: hypothetical protein [K01996]
* CBW24_10850: ABC transporter ATP-binding protein [K01996]
* CBW24_03770: hypothetical protein [K01996]
* CBW24_08215: ABC transporter ATP-binding protein [K01996]
* livF (CBW24_17020): branched-chain amino acid ABC transporter ATP-binding protein [K01996]
* livF (CBW24_17305): branched-chain amino acid ABC transporter ATP-binding protein [K01996]
* CBW24_17375: ABC transporter ATP-binding protein [K01996]
* CBW24_17425: ABC transporter ATP-binding protein [K01996]
* CBW24_02965: urea ABC transporter substrate-binding protein [K11959]
* CBW24_02970: urea ABC transporter permease subunit UrtB [K11960]
* CBW24_02975: urea ABC transporter permease subunit UrtC [K11961]
* CBW24_02980: urea ABC transporter ATP-binding protein UrtD [K11962]
* CBW24_02985: urea ABC transporter ATP-binding subunit UrtE [K11963]
* CBW24_14390: ABC transporter substrate-binding protein [K13893]
* CBW24_14385: microcin ABC transporter permease [K13894]
* CBW24_14380: peptide ABC transporter permease [K13895]
* CBW24_14375: microcin ABC transporter ATP-binding protein [K13896]
* CBW24_12440: hypothetical protein [K09815]
* CBW24_12455: hypothetical protein [K09816]
* znuC (CBW24_12450): zinc ABC transporter ATP-binding protein ZnuC [K09817; EC 7.2.2.20]
* CBW24_02945: iron ABC transporter substrate-binding protein [K11604]
* CBW24_02935: hypothetical protein [K11605]
* CBW24_02930: hypothetical protein [K11606]
* CBW24_02940: manganese/iron transporter ATP-binding protein [K11607]
* CBW24_02125: BioY family transporter [K03523]
* CBW24_16110: hypothetical protein [K03523]
* CBW24_02130: ABC transporter permease [K16783]
* CBW24_02135: cobalt ABC transporter [K16784; EC 7.6.2.-]
* CBW24_13365: hypothetical protein [K10107]
* CBW24_00950: hypothetical protein [K10107]
* CBW24_00955: hypothetical protein [K09688]
* CBW24_00945: ABC transporter ATP-binding protein [K09689; EC 7.6.2.12]
* CBW24_13360: ABC transporter [K09689; EC 7.6.2.12]
* CBW24_11690: lipoprotein-releasing system transmembrane subunit LolC [K09808]
* CBW24_11685: ABC transporter [K09810; EC 7.6.2.-]
* CBW24_06730: transcriptional regulator [K02195]
* CBW24_06735: heme exporter protein CcmB [K02194]
* CBW24_06740: heme ABC exporter ATP-binding protein CcmA [K02193; EC 7.6.2.5]
* CBW24_06425: LPS export ABC transporter permease LptF [K07091]
* CBW24_06420: LPS export ABC transporter permease LptG [K11720]
* CBW24_14810: LPS export ABC transporter ATP-binding protein [K06861; EC 7.5.2.5]
* CBW24_13940: cell division protein FtsX [K09811]
* CBW24_13935: cell division protein FtsE [K09812]
* CBW24_07330: ABC transporter ATP-binding protein [K11085; EC 7.5.2.6]
* CBW24_03110: metal ABC transporter permease [K24821]
* CBW24_12970: type I secretion system permease/ATPase [K12536]
